One subsystem of AGORA2 Exiguobacterium aurantiacum DSM 6208, a genome-scale metabolic model of Exiguobacterium aurantiacum DSM 6208, version 2.01: 62 reactions and 36 genes.

1. 2,3-Cyclic UMP 3-nucleotidohydrolase, EC 3.1.4.16
   2,3-cyclic UMP(1-) + Water => 3-UMP(2-) + proton  (cytosol)
   Genes: g.241173.CDS.1298
   MetaNetX MNXR34

2. 2,3-Cyclic CMP 3-nucleotidohydrolase, EC 3.1.4.16
   2,3-Cyclic CMP + Water => 3-cmp + proton  (cytosol)
   Genes: g.241173.CDS.1298
   MetaNetX MNXR35

3. 2,3-Cyclic AMP 3-nucleotidohydrolase, EC 3.1.4.16
   2,3-Cyclic AMP + Water => 3-AMP(2-) + proton  (cytosol)
   Genes: g.241173.CDS.1298
   MetaNetX MNXR36

4. 2,3-Cyclic GMP 3-nucleotidohydrolase, EC 3.1.4.16
   2,3-Cyclic GMP + Water => 3-GMP + proton  (cytosol)
   Genes: g.241173.CDS.1298
   MetaNetX MNXR37

5. Adenylate Kinase, EC 2.7.4.3
   AMP + ATP <=> 2 ADP  (cytosol)
   Genes: g.241173.CDS.276
   Rhea 12976; KEGG R00127; MetaNetX MNXR95450

6. Adenylate Cyclase, EC 4.6.1.1
   ATP => 3,5-cyclic AMP(1-) + Diphosphate  (cytosol)
   Genes: (g.241173.CDS.3043 or g.241173.CDS.2328) or (g.241173.CDS.2328 or g.241173.CDS.3043)
   Rhea 15392; KEGG R00089; MetaNetX MNXR95444

7. ADPribose Diphosphatase, EC 3.6.1.13
   ADPribose + Water => AMP + 2 proton + alpha-D-Ribose 5-phosphate  (cytosol)
   Genes: g.241173.CDS.1726
   MetaNetX MNXR95480

8. 3, 5-Bisphosphate Nucleotidase, EC 3.1.3.7, 3.1.3.97
   Water + adenosine 3,5-bismonophosphate(4-) => AMP + hydrogenphosphate  (cytosol)
   Rhea 10043; KEGG R00188; MetaNetX MNXR96321

9. ATPcytidine 5-Phosphotransferase, EC 2.7.1.213, 2.7.1.48
   ATP + Cytidine => ADP + CMP + proton  (cytosol)
   Genes: g.241173.CDS.2129 or g.241173.CDS.2367
   Rhea 24677; KEGG R00513; MetaNetX MNXR97041

10. cytidine kinase (GTP), EC 2.7.1.213, 2.7.1.48
   Cytidine + GTP => CMP + GDP + proton  (cytosol)
   Genes: g.241173.CDS.2129 or g.241173.CDS.2367
   Rhea 28165; KEGG R00517; MetaNetX MNXR97042

11. Cytidylate Kinase (CMP), EC 2.7.4.14, 2.7.4.25
   ATP + CMP <=> ADP + CDP  (cytosol)
   Genes: g.241173.CDS.2502
   Rhea 11603; KEGG R00512; MetaNetX MNXR97047

12. Nucleoside-Diphosphate Kinase (ATP:CDP), EC 2.7.4.6
   ATP + CDP <=> ADP + CTP  (cytosol)
   Genes: g.241173.CDS.2250
   Rhea 25240; KEGG R00570; MetaNetX MNXR101936

13. ribonucleoside-triphosphate reductase (CTP), EC 1.17.4.2
   CTP + Reduced thioredoxin => dCTP + Water + Oxidized thioredoxin  (cytosol)
   Genes: g.241173.CDS.2279
   KEGG R02022; MetaNetX MNXR104076

14. Nucleoside-Diphosphate Kinase (ATP:dCDP), EC 2.7.4.6
   ATP + dCDP <=> ADP + dCTP  (cytosol)
   Genes: g.241173.CDS.2250
   Rhea 27681; KEGG R02326; MetaNetX MNXR101939

15. Ribonucleoside-Diphosphate Reductase (CDP), EC 1.17.4.1
   CDP + Reduced thioredoxin => dCDP + Water + Oxidized thioredoxin  (cytosol)
   Genes: g.241173.CDS.1779 or g.241173.CDS.1664
   KEGG R02024; MetaNetX MNXR104064

16. Cytidylate Kinase (dCMP), EC 2.7.4.13, 2.7.4.14, 2.7.4.25
   ATP + dCMP <=> ADP + dCDP  (cytosol)
   Genes: g.241173.CDS.2502
   Rhea 25097; KEGG R01665; MetaNetX MNXR97053

17. Deoxyuridine Kinase (ATP:Deoxyuridine), EC 2.7.1.145, 2.7.1.21
   ATP + Deoxyuridine => ADP + dUMP + proton  (cytosol)
   Genes: g.241173.CDS.564
   Rhea 28209; KEGG R02099; MetaNetX MNXR97817

18. Thymidylate Synthase, EC 2.1.1.45
   dUMP + 5,10-Methylenetetrahydrofolate => 7,8-Dihydrofolate + dTMP  (cytosol)
   Genes: g.241173.CDS.2357
   KEGG R02101; MetaNetX MNXR104889

19. DTMP Kinase, EC 2.7.4.12, 2.7.4.13, 2.7.4.9
   ATP + dTMP => ADP + dTDP  (cytosol)
   Genes: g.241173.CDS.842
   Rhea 13520; KEGG R02094; MetaNetX MNXR97804

20. Nucleoside-Diphosphate Kinase (ATP:dTDP), EC 2.7.4.6
   ATP + dTDP <=> ADP + dTTP  (cytosol)
   Genes: g.241173.CDS.2250
   Rhea 27685; KEGG R02093; MetaNetX MNXR101937

21. ATP:dUMP Phosphotransferase, EC 3.2.1.18
   ATP + dUMP <=> ADP + dUDP  (cytosol)
   Genes: g.241173.CDS.1962
   MetaNetX MNXR70065

22. Nucleoside-Diphosphate Kinase (ATP:dUDP), EC 2.7.4.6
   ATP + dUDP <=> ADP + dUTP  (cytosol)
   Genes: g.241173.CDS.2250
   Rhea 28585; KEGG R02331; MetaNetX MNXR101938

23. Deoxyuridine Phosphorylase, EC 2.4.2.1, 2.4.2.2, 2.4.2.3, 2.4.2.4
   Deoxyuridine + hydrogenphosphate <=> 2-Deoxy-D-ribose 1-phosphate + uracil  (cytosol)
   Genes: (g.241173.CDS.2627 or g.241173.CDS.985) or g.241173.CDS.949
   Rhea 22827; KEGG R02484; MetaNetX MNXR97818

24. Nucleoside-Diphosphate Kinase (ATP:GDP), EC 2.7.4.6
   ATP + GDP <=> ADP + GTP  (cytosol)
   Genes: g.241173.CDS.2250
   Rhea 27689; KEGG R00330; MetaNetX MNXR96119

25. Nucleoside-Diphosphate Kinase (ATP:UDP), EC 2.7.4.6
   ATP + UDP <=> ADP + UTP  (cytosol)
   Genes: g.241173.CDS.2250
   Rhea 25101; KEGG R00156; MetaNetX MNXR101935

26. CTP Synthase (NH3), EC 6.3.4.2
   ATP + Ammonium + UTP => ADP + CTP + 2 proton + hydrogenphosphate  (cytosol)
   Genes: g.241173.CDS.368 or g.241173.CDS.1532
   Rhea 16600; KEGG R00571; MetaNetX MNXR96944

27. UTPcytidine 5-phosphotransferase, EC 2.7.1.48
   Cytidine + UTP => CMP + proton + UDP  (cytosol)
   Genes: g.241173.CDS.2129 or g.241173.CDS.2367
   MetaNetX MNXR73672

28. ribonucleoside-triphosphate reductase (UTP), EC 1.17.4.2
   Reduced thioredoxin + UTP => dUTP + Water + Oxidized thioredoxin  (cytosol)
   Genes: g.241173.CDS.2279
   KEGG R02023; MetaNetX MNXR104079

29. 5-Nucleotidase (AMP), EC 3.1.3.5
   AMP + Water => Adenosine + hydrogenphosphate  (cytosol)
   Genes: g.241173.CDS.1051 or g.241173.CDS.187
   Rhea 29378; KEGG R00183; MetaNetX MNXR102037

30. Adenosine Kinase, EC 2.7.1.20, 2.7.1.74
   Adenosine + ATP => ADP + AMP + proton  (cytosol)
   Genes: g.241173.CDS.1908
   Rhea 20827; KEGG R00185; MetaNetX MNXR95456

31. Purine-Nucleoside Phosphorylase (Adenosine), EC 2.4.2.1
   Adenosine + hydrogenphosphate <=> Adenine + alpha-D-Ribose 1-phosphate  (cytosol)
   Genes: g.241173.CDS.2627 or g.241173.CDS.985
   Rhea 27645; KEGG R01561; MetaNetX MNXR103343

32. adenine deaminase, EC 3.5.4.2
   Adenine + Water + proton => Hypoxanthine + Ammonium  (cytosol)
   Genes: g.241173.CDS.3022 or g.241173.CDS.2806
   Rhea 23691; KEGG R01244; MetaNetX MNXR95443

33. Purine-Nucleoside Phosphorylase (Xanthosine), EC 2.4.2.-, 2.4.2.1
   hydrogenphosphate + xanthosine <=> alpha-D-Ribose 1-phosphate + Xanthine  (cytosol)
   Genes: g.241173.CDS.985 or g.241173.CDS.2627
   Rhea 27641; KEGG R02297; MetaNetX MNXR103349

34. guanosine-3,5-bis(diphosphate) 3-diphosphatase, EC 3.1.7.2
   Water + Guanosine 3,5-bis(diphosphate) => GDP + Diphosphate  (cytosol)
   Genes: g.241173.CDS.987
   MetaNetX MNXR69771

35. Ribonucleoside-Diphosphate Reductase (ADP), EC 1.17.4.1
   ADP + Reduced thioredoxin => dADP + Water + Oxidized thioredoxin  (cytosol)
   Genes: g.241173.CDS.1779 or g.241173.CDS.1664
   KEGG R02017; MetaNetX MNXR104060

36. guanylate kinase (GMPdATP), EC 2.7.4.8
   dATP + GMP <=> dADP + GDP  (cytosol)
   Genes: g.241173.CDS.1962
   MetaNetX MNXR69139

37. Nucleoside-Diphosphate Kinase (ATP:dADP), EC 2.7.4.6
   ATP + dADP <=> ADP + dATP  (cytosol)
   Genes: g.241173.CDS.2250
   Rhea 27677; KEGG R01137; MetaNetX MNXR101940

38. ATP:AMP Phosphotransferase Ec:2.7.4.11
   ATP + dAMP(2-) <=> ADP + dADP  (cytosol)
   Genes: g.241173.CDS.276
   MetaNetX MNXR68634

39. Ribonucleoside-Diphosphate Reductase (GDP), EC 1.17.4.1
   GDP + Reduced thioredoxin => dGDP + Water + Oxidized thioredoxin  (cytosol)
   Genes: g.241173.CDS.1779 or g.241173.CDS.1664
   KEGG R02019; MetaNetX MNXR104062

40. Deoxyguanylate Kinase (dGMP:ATP), EC 2.7.4.12, 2.7.4.13, 2.7.4.8
   ATP + dGMP <=> ADP + dGDP  (cytosol)
   Genes: g.241173.CDS.1962 or g.241173.CDS.1962
   Rhea 12700; KEGG R02090; MetaNetX MNXR97320

41. Nucleoside-Diphosphate Kinase (ATP:dGDP), EC 2.7.4.6
   ATP + dGDP <=> ADP + dGTP  (cytosol)
   Genes: g.241173.CDS.2250
   Rhea 27693; KEGG R01857; MetaNetX MNXR96118

42. Nucleoside triphosphate tripolyhydrolase, EC 3.1.5.1
   dGTP + Water => Deoxyguanosine + triphosphate(5-)  (cytosol)
   Genes: g.241173.CDS.542
   MetaNetX MNXR69563

43. ATP:Deoxyguanosine 5-Phosphotransferase, EC 2.7.1.113
   ATP + Deoxyguanosine => ADP + dGMP + proton  (cytosol)
   Genes: (g.241173.CDS.678 and (g.241173.CDS.135 or g.241173.CDS.678)) or g.241173.CDS.678
   MetaNetX MNXR1527

44. 5-Nucleotidase (dGMP), EC 3.1.3.5, 3.1.3.89
   dGMP + Water => Deoxyguanosine + hydrogenphosphate  (cytosol)
   Genes: g.241173.CDS.1051 or g.241173.CDS.187
   Rhea 29382; KEGG R01968; MetaNetX MNXR102038

45. adenylate kinase (Inorganic triphosphate), EC 2.7.4.3
   AMP + triphosphate(5-) <=> ADP + Diphosphate  (cytosol)
   Genes: g.241173.CDS.276
   MetaNetX MNXR480

46. Ribonucleoside-Diphosphate Reductase (UDP), EC 1.17.4.1
   Reduced thioredoxin + UDP => dUDP + Water + Oxidized thioredoxin  (cytosol)
   Genes: g.241173.CDS.1779 or g.241173.CDS.1664
   KEGG R02018; MetaNetX MNXR104066

47. ribonucleoside-triphosphate reductase (ATP), EC 1.17.4.2
   ATP + Reduced thioredoxin => dATP + Water + Oxidized thioredoxin  (cytosol)
   Genes: g.241173.CDS.2279
   KEGG R02014; MetaNetX MNXR104070

48. ribonucleoside-triphosphate reductase (GTP), EC 1.17.4.2
   GTP + Reduced thioredoxin => dGTP + Water + Oxidized thioredoxin  (cytosol)
   Genes: g.241173.CDS.2279
   KEGG R02020; MetaNetX MNXR104073

49. Thymidine Kinase (ATP:Thymidine), EC 2.7.1.145, 2.7.1.21
   ATP + Thymidine => ADP + dTMP + proton  (cytosol)
   Genes: g.241173.CDS.564
   KEGG R01567; MetaNetX MNXR104885

50. UMP Kinase, EC 2.7.4.14, 2.7.4.22, 2.7.4.4
   ATP + UMP <=> ADP + UDP  (cytosol)
   Genes: g.241173.CDS.276 or g.241173.CDS.1962
   KEGG R00158; MetaNetX MNXR105118

51. Adenylosuccinate Synthase, EC 6.3.4.4
   L-aspartate + GTP + IMP => N6-(1,2-Dicarboxyethyl)-AMP + GDP + 2 proton + hydrogenphosphate  (cytosol)
   Genes: g.241173.CDS.650
   Rhea 15756; KEGG R01135; MetaNetX MNXR95495

52. ITPcytidine 5-phosphotransferase, EC 2.7.4.14
   Cytidine + ITP(3-) => CMP + proton + IDP(3-)  (cytosol)
   Genes: g.241173.CDS.2502
   MetaNetX MNXR73711

53. Nucleoside-Diphosphate Kinase (ATP:IDP), EC 2.7.4.6
   ATP + IDP(3-) <=> ADP + ITP(3-)  (cytosol)
   Genes: g.241173.CDS.2250
   Rhea 30350; KEGG R00722; MetaNetX MNXR101941

54. Deoxyadenosine Kinase, EC 2.7.1.145, 2.7.1.74, 2.7.1.76
   ATP + 2-deoxyadenosine => ADP + dAMP(2-) + proton  (cytosol)
   Genes: g.241173.CDS.678 and (g.241173.CDS.678 or g.241173.CDS.135)
   Rhea 23455; KEGG R02089; MetaNetX MNXR97079

55. 5-Nucleotidase (dAMP), EC 3.1.3.5, 3.1.3.89
   dAMP(2-) + Water => 2-deoxyadenosine + hydrogenphosphate  (cytosol)
   Genes: g.241173.CDS.187 or g.241173.CDS.1051
   Rhea 29374; KEGG R02088; MetaNetX MNXR102036

56. Guanylate Kinase (GMP:ATP), EC 2.7.4.8
   ATP + GMP <=> ADP + GDP  (cytosol)
   Genes: g.241173.CDS.1962 or g.241173.CDS.1962
   Rhea 20783; KEGG R00332; MetaNetX MNXR100144

57. GMP Reductase, EC 1.7.1.7
   GMP + 2 proton + Nicotinamide adenine dinucleotide phosphate - reduced => IMP + Nicotinamide adenine dinucleotide phosphate + Ammonium  (cytosol)
   Genes: g.241173.CDS.710
   Rhea 17188; KEGG R01134; MetaNetX MNXR100382

58. IMP Dehydrogenase, EC 1.1.1.205
   Water + IMP + Nicotinamide adenine dinucleotide => proton + Nicotinamide adenine dinucleotide - reduced + Xanthosine 5-phosphate  (cytosol)
   Genes: g.241173.CDS.1551 or g.241173.CDS.873
   Rhea 11711; KEGG R01130; MetaNetX MNXR100830

59. GMP Synthase, EC 6.3.5.2
   ATP + L-glutamine + Water + Xanthosine 5-phosphate => AMP + L-glutamate + GMP + 2 proton + Diphosphate  (cytosol)
   Genes: g.241173.CDS.69
   Rhea 11683; KEGG R01231; MetaNetX MNXR100384

60. 5-Nucleotidase (GMP), EC 3.1.3.5
   GMP + Water => Guanosine + hydrogenphosphate  (cytosol)
   Genes: g.241173.CDS.1051 or g.241173.CDS.187
   Rhea 27717; KEGG R01227; MetaNetX MNXR100381

61. Guanosine Aminohydrolase, EC 3.5.4.15
   Guanosine + Water + proton <=> Ammonium + xanthosine  (cytosol)
   Genes: g.241173.CDS.2255
   KEGG R02145; MetaNetX MNXR105466

62. 5-Nucleotidase (XMP), EC 3.1.3.5
   Water + Xanthosine 5-phosphate => hydrogenphosphate + xanthosine  (cytosol)
   Genes: g.241173.CDS.1051 or g.241173.CDS.187
   Rhea 28533; KEGG R02719; MetaNetX MNXR102029

Genes: g.241173.CDS.1298, g.241173.CDS.3022, g.241173.CDS.2806, g.241173.CDS.276, g.241173.CDS.3043, g.241173.CDS.2328, g.241173.CDS.1908, g.241173.CDS.1726, g.241173.CDS.650, g.241173.CDS.368, g.241173.CDS.1532, g.241173.CDS.2129, g.241173.CDS.2367, g.241173.CDS.2502, g.241173.CDS.678, g.241173.CDS.135, g.241173.CDS.1962, g.241173.CDS.842, g.241173.CDS.564, g.241173.CDS.2627, g.241173.CDS.985, g.241173.CDS.949, g.241173.CDS.710, g.241173.CDS.69, g.241173.CDS.1551, g.241173.CDS.873, g.241173.CDS.2250, g.241173.CDS.1051, g.241173.CDS.187, g.241173.CDS.542, g.241173.CDS.987, g.241173.CDS.1779, g.241173.CDS.1664, g.241173.CDS.2279, g.241173.CDS.2357, g.241173.CDS.2255

Subsystem: Nucleotide interconversion